Lipid A biosynthesis in Wenzhouxiangella marina KCTC 42284

Genome GCF_001187785.1 (Gammaproteobacteria); 9 of 9 orthologous groups present.

- LpxA, Acyl-[acyl carrier protein]--UDP-N-acetylglucosamine O-acyltransferase (COG1043; EC 2.3.1.129): WM2015_RS02155 (WP_049724492.1, 256 aa)
- LpxC, UDP-3-O-acyl-N-acetylglucosamine deacetylase (COG0774; EC 3.5.1.108): WM2015_RS11950 (WP_049726259.1, 303 aa)
- LpxD, UDP-3-O-[3-hydroxymyristoyl] glucosamine N-acyltransferase (COG1044; EC 2.3.1.191): WM2015_RS02165 (WP_049724494.1, 342 aa), WM2015_RS15650 (WP_211260931.1, 245 aa)
- LpxB, Lipid A disaccharide synthetase (COG0763; EC 2.4.1.182): WM2015_RS02150 (WP_049724491.1, 380 aa)
- LpxK, Tetraacyldisaccharide-1-P 4'-kinase (Lipid A 4'-kinase) (COG1663; EC 2.7.1.130): WM2015_RS09250 (WP_049725771.1, 326 aa)
- KdsA, 3-deoxy-D-manno-octulosonic acid (KDO) 8-phosphate synthase (COG2877; EC 2.5.1.55): WM2015_RS02060 (WP_049724474.1, 273 aa)
- KdsB, CMP-2-keto-3-deoxyoctulosonic acid synthetase (COG1212; EC 2.7.7.38): WM2015_RS08945 (WP_049725714.1, 250 aa), WM2015_RS09245 (WP_049725770.1, 250 aa)
- KdtA, 3-deoxy-D-manno-octulosonic-acid transferase (COG1519; EC 2.4.99.12;EC 2.4.99.13): WM2015_RS03240 (WP_049724695.1, 416 aa)
- LpxP, Palmitoleoyl-ACP: Kdo2-lipid-IV acyltransferase (COG1560; EC 2.3.1.242): WM2015_RS01630 (WP_049724398.1, 312 aa), WM2015_RS01635 (WP_049724399.1, 295 aa), WM2015_RS03245 (WP_049724696.1, 293 aa), WM2015_RS07335 (WP_082169548.1, 298 aa)
